Glycerol degradation via glycerol kinase pathway in Streptomyces lincolnensis

Class: Polyol metabolism. Proteins placed by automatic annotation (unreviewed entries).

Sub-pathway: sn-glycerol 3-phosphate from glycerol
Step 1 of 1: glycerol kinase (EC 2.7.1.30). Genes: glpK (SLINC_1584, A0A1B1M579), glpK (SLINC_1876, A0A1B1M622)
  glycerol + ATP = sn-glycerol 3-phosphate + ADP + H(+) [RHEA:21644]
